Nitrate reduction (denitrification) in Billgrantia tianxiuensis

Class: Nitrogen metabolism. Proteins placed by automatic annotation (unreviewed entries).

Sub-pathway: dinitrogen from nitrate
Step 4 of 4: nitrous-oxide reductase (EC 1.7.2.4). Genes: nosZ (EKK97_00870, A0A6I6SP29)
  N2 + 2 Fe(III)-[cytochrome c] + H2O = nitrous oxide + 2 Fe(II)-[cytochrome c] + 2 H(+) [RHEA:43108]
